Organism: Mus musculus
Source: Rat Genome Database disease ontology annotations
Evidence codes: ISO sequence orthology

Genes annotated directly (2):
- Ercc2 (excision repair cross-complementing rodent repair deficiency, complementation group 2): ISO from ClinVar PMID:25741868
- Ercc6 (excision repair cross-complementing rodent repair deficiency, complementation group 6): ISO from OMIM; ISO from ClinVar PMID:10447254; ISO from CTD PMID:10739753; 2 more

Disease: cerebrooculofacioskeletal syndrome 1
A cerebrooculofacioskeletal syndrome that has material basis in homozygous or compound heterozygous mutation in the ERCC6 gene on chromosome 10q11.
Identifier: DOID:0080911
Synonyms: COFS1; Pena-Shokeir syndrome, type II
Parent terms: is a cerebrooculofacioskeletal syndrome
